A KEGG organism pathway
Organism: Mycobacterium haemophilum (Prokaryotes > Bacteria > Actinomycetota > Mycobacterium)
The steps and any description are KEGG's general ones. This genome's genes are matched to them by orthology.

Reaction sequence 1 (genes listed for only part of it)
Step 1: L-Aspartate => 4-Phospho-L-aspartate. ATP + L-Aspartate <=> ADP + 4-Phospho-L-aspartate (R00480, EC 2.7.2.4). Catalysed by aspartate kinase: B586_03705.
Step 2: 4-Phospho-L-aspartate => L-Aspartate 4-semialdehyde. L-Aspartate 4-semialdehyde + Orthophosphate + NADP+ <=> 4-Phospho-L-aspartate + NADPH + H+ (R02291, EC 1.2.1.11). Catalysed by aspartate-semialdehyde dehydrogenase: B586_03710.
Step 3: L-Aspartate 4-semialdehyde <=> L-Homoserine. L-Homoserine + NAD+ <=> L-Aspartate 4-semialdehyde + NADH + H+ (R01773, EC 1.1.1.3). Catalysed by homoserine dehydrogenase: B586_08090. Alternatively: L-Homoserine + NADP+ <=> L-Aspartate 4-semialdehyde + NADPH + H+ (R01775, EC 1.1.1.3). Catalysed by homoserine dehydrogenase: B586_08090.
Step 4: L-Homoserine <=> O-Succinyl-L-homoserine. Succinyl-CoA + L-Homoserine <=> CoA + O-Succinyl-L-homoserine (R01777, EC 2.3.1.46). Catalysed by homoserine O-acetyltransferase/O-succinyltransferase: B586_17975.
Step 5: O-Succinyl-L-homoserine => L-Cystathionine. O-Succinyl-L-homoserine + L-Cysteine <=> L-Cystathionine + Succinate (R03260, EC 2.5.1.48). Catalysed by cystathionine gamma-synthase: B586_06990.
Step 6: From the product of step 3: L-Homoserine => O-Phospho-L-homoserine. ATP + L-Homoserine <=> ADP + O-Phospho-L-homoserine (R01771, EC 2.7.1.39). Catalysed by homoserine kinase: B586_08100.
Step 7: O-Phospho-L-homoserine => L-Cystathionine. Reaction R13363. No gene is listed for this step.
Step 8: L-Cystathionine => L-Homocysteine. L-Cystathionine + H2O <=> L-Homocysteine + Ammonia + Pyruvate (R01286, EC 4.4.1.13). Catalysed by cysteine-S-conjugate beta-lyase: B586_07895, B586_09740.
Step 9: L-Homocysteine => L-Methionine. 5-Methyltetrahydrofolate + L-Homocysteine <=> Tetrahydrofolate + L-Methionine (R00946, EC 2.1.1.13). Catalysed by 5-methyltetrahydrofolate--homocysteine methyltransferase: B586_10570. Alternatively: 5-Methyltetrahydropteroyltri-L-glutamate + L-Homocysteine <=> Tetrahydropteroyltri-L-glutamate + L-Methionine (R04405, EC 2.1.1.14). Catalysed by 5-methyltetrahydropteroyltriglutamate--homocysteine methyltransferase: B586_07235.

Reaction sequence 2
Step 1: L-Serine <=> O-Acetyl-L-serine. L-Serine + Acetyl-CoA <=> O-Acetyl-L-serine + CoA (R00586, EC 2.3.1.30). Catalysed by serine O-acetyltransferase: B586_09390.
Step 2: O-Acetyl-L-serine + Hydrogen sulfide => L-Cysteine. O-Acetyl-L-serine + Hydrogen sulfide <=> L-Cysteine + Acetate (R00897, EC 2.5.1.47). Catalysed by cysteine synthase: B586_09395, B586_03930.

Reaction sequence 3 (genes listed for only part of it)
Step 1: L-Methionine => S-Adenosyl-L-methionine. Orthophosphate + Diphosphate + S-Adenosyl-L-methionine <=> ATP + L-Methionine + H2O (R00177, EC 2.5.1.6). Catalysed by S-adenosylmethionine synthetase: B586_13535.
Step 2: S-Adenosyl-L-methionine => S-Adenosyl-L-homocysteine. Reaction R04858. No gene is listed for this step.
Step 3: S-Adenosyl-L-homocysteine => L-Homocysteine. S-Adenosyl-L-homocysteine + H2O <=> Adenosine + L-Homocysteine (R00192, EC 3.13.2.1). Catalysed by adenosylhomocysteinase: B586_17425.
Step 4: L-Serine + L-Homocysteine => L-Cystathionine. L-Serine + L-Homocysteine <=> L-Cystathionine + H2O (R01290, EC 4.2.1.22). Catalysed by cystathionine beta-synthase: B586_06980.

Reaction sequence 4 (genes listed for only part of it)
Step 1: L-Methionine => S-Adenosyl-L-methionine. Reaction R00177 (B586_13535), as in step 1 of reaction sequence 3.
Step 2: S-Adenosyl-L-methionine => S-Adenosyl-L-homocysteine. Reaction R10404. No gene is listed for this step.
Step 3: S-Adenosyl-L-homocysteine => S-Ribosyl-L-homocysteine. S-Adenosyl-L-homocysteine + H2O <=> S-Ribosyl-L-homocysteine + Adenine (R00194, EC 3.2.2.9). Catalysed by adenosylhomocysteine nucleosidase: B586_17250.
Step 4: S-Ribosyl-L-homocysteine => L-Homocysteine. S-Ribosyl-L-homocysteine <=> (S)-4,5-Dihydroxypentane-2,3-dione + L-Homocysteine (R01291, EC 4.4.1.21). Catalysed by S-ribosylhomocysteine lyase: B586_06430.
Step 5: L-Homocysteine => L-Cystathionine. Reaction R10305. No gene is listed for this step.
Step 6: L-Cystathionine <=> L-Cysteine. Reaction R01001. No gene is listed for this step.

Further reactions
* S-Adenosylmethioninamine => 5'-Methylthioadenosine. S-Adenosylmethioninamine + Putrescine <=> 5'-Methylthioadenosine + Spermidine (R01920, EC 2.5.1.16). Catalysed by spermidine synthase: B586_13970.
* 5'-Methylthioadenosine => 5-Methylthio-D-ribose. 5'-Methylthioadenosine + H2O <=> Adenine + 5-Methylthio-D-ribose (R01401, EC 3.2.2.9). Catalysed by adenosylhomocysteine nucleosidase: B586_17250.
* 5'-Methylthioadenosine => S-Methyl-5-thio-D-ribose 1-phosphate. 5'-Methylthioadenosine + Orthophosphate <=> Adenine + S-Methyl-5-thio-D-ribose 1-phosphate (R01402, EC 2.4.2.28). Catalysed by 5'-methylthioadenosine phosphorylase: B586_19345; purine-nucleoside/S-methyl-5'-thioadenosine phosphorylase / adenosine deaminase: B586_10385.
* Methanethiol => L-Methionine. O-Acetyl-L-homoserine + Methanethiol <=> L-Methionine + Acetate (R00651, EC 2.5.1.49). Catalysed by O-acetylhomoserine (thiol)-lyase: B586_17970.
* L-Homocysteine => L-Methionine. S-Methyl-L-methionine + L-Homocysteine <=> 2 L-Methionine (R11063, EC 2.1.1.10). Catalysed by homocysteine S-methyltransferase: B586_08845.
* L-Homoserine => O-Acetyl-L-homoserine. Acetyl-CoA + L-Homoserine <=> CoA + O-Acetyl-L-homoserine (R01776, EC 2.3.1.31). Catalysed by homoserine O-acetyltransferase/O-succinyltransferase: B586_17975.
* O-Acetyl-L-homoserine => L-Homocysteine. O-Acetyl-L-homoserine + Hydrogen sulfide <=> L-Homocysteine + Acetate (R01287, EC 2.5.1.49). Catalysed by O-acetylhomoserine (thiol)-lyase: B586_17970.
* O-Acetyl-L-homoserine => L-Homocysteine. O-Acetyl-L-homoserine + Thiosulfate + Thioredoxin + H+ <=> L-Homocysteine + Sulfite + Thioredoxin disulfide + Acetate (R02026). Catalysed by cystathionine gamma-synthase: B586_06990; O-acetylhomoserine (thiol)-lyase: B586_17970.
* O-Acetyl-L-homoserine => L-Cystathionine. O-Acetyl-L-homoserine + L-Cysteine <=> L-Cystathionine + Acetate (R03217, EC 2.5.1.48). Catalysed by cystathionine gamma-synthase: B586_06990.
* O-Succinyl-L-homoserine => 2-Oxobutanoate. O-Succinyl-L-homoserine + H2O <=> 2-Oxobutanoate + Succinate + Ammonia (R00999, EC 2.5.1.48). Catalysed by cystathionine gamma-synthase: B586_06990.
* 2-Oxobutanoate <=> (S)-2-Aminobutanoate. (S)-2-Aminobutanoate + 2-Oxoglutarate <=> 2-Oxobutanoate + L-Glutamate (R10991, EC 2.6.1.42). Catalysed by branched-chain amino acid aminotransferase: B586_10120.
* (S)-2-Aminobutanoate => gamma-L-Glutamyl-L-2-aminobutyrate. ATP + L-Glutamate + (S)-2-Aminobutanoate <=> ADP + Orthophosphate + gamma-L-Glutamyl-L-2-aminobutyrate (R10993, EC 6.3.2.2). Catalysed by glutamate---cysteine ligase: B586_03740.
* O-Succinyl-L-homoserine => L-Homocysteine. O-Succinyl-L-homoserine + Hydrogen sulfide <=> L-Homocysteine + Succinate (R01288, EC 2.5.1.48, 2.5.1.-). Catalysed by cystathionine gamma-synthase: B586_06990; O-succinylhomoserine sulfhydrylase: B586_00380.
* L-Cysteine <=> Pyruvate. L-Cysteine + H2O <=> Hydrogen sulfide + Pyruvate + Ammonia (R00782, EC 4.4.1.13, 4.4.1.28). Catalysed by cysteine-S-conjugate beta-lyase: B586_07895, B586_09740; L-cysteine desulfidase: B586_03930.
* Mercaptopyruvate => Pyruvate. Mercaptopyruvate + Thioredoxin <=> Hydrogen sulfide + Pyruvate + Thioredoxin disulfide (R03105, EC 2.8.1.2). Catalysed by thiosulfate/3-mercaptopyruvate sulfurtransferase: B586_05420, B586_09755, B586_17655.
* L-Cystine => Thiocysteine. L-Cystine + H2O <=> Pyruvate + Ammonia + Thiocysteine (R02408, EC 4.4.1.13). Catalysed by cysteine-S-conjugate beta-lyase: B586_07895, B586_09740.
* L-Serine => Dehydroalanine. L-Serine <=> Dehydroalanine + H2O (R00590, EC 4.3.1.17). Catalysed by L-serine dehydratase: B586_16100.
* O-Phospho-L-serine <=> 3-Phosphonooxypyruvate. O-Phospho-L-serine + 2-Oxoglutarate <=> 3-Phosphonooxypyruvate + L-Glutamate (R04173, EC 2.6.1.52). Catalysed by phosphoserine aminotransferase: B586_05930.
* 3-Phosphonooxypyruvate <=> 3-Phospho-D-glycerate. 3-Phospho-D-glycerate + NAD+ <=> 3-Phosphonooxypyruvate + NADH + H+ (R01513, EC 1.1.1.95). Catalysed by D-3-phosphoglycerate dehydrogenase / 2-oxoglutarate reductase: B586_15675, B586_18585.
* O-Phospho-L-serine => L-Cysteine. O-Phospho-L-serine + Hydrogen sulfide <=> L-Cysteine + Orthophosphate (R07274, EC 2.5.1.47). Catalysed by cysteine synthase: B586_09395, B586_03930.
* O-Phospho-L-serine => S-Sulfo-L-cysteine. O-Phospho-L-serine + Thiosulfate <=> S-Sulfo-L-cysteine + Orthophosphate (R12092, EC 2.8.5.1). Catalysed by S-sulfo-L-cysteine synthase (3-phospho-L-serine-dependent): B586_05670.
* (2R)-3-Sulfolactate <=> 3-Sulfopyruvate. (2R)-3-Sulfolactate + NAD+ <=> 3-Sulfopyruvate + NADH + H+ (R07136, EC 1.1.1.37). Catalysed by malate dehydrogenase: B586_07795.

Compounds on the reference map, across all species
S-Adenosyl-L-methionine; S-Adenosyl-L-homocysteine; Pyruvate; L-Alanine; L-Aspartate; Glutathione; Sulfate; L-Serine; L-Methionine; Sulfite; L-Cysteine; 2-Oxobutanoate; L-Homocysteine; 5'-Methylthioadenosine; 3-Phospho-D-glycerate; L-Homoserine; Hydrogen sulfide; Methanethiol; L-Aspartate 4-semialdehyde; L-Cystine; L-Cysteate; 3-Sulfino-L-alanine; D-Cysteine; Mercaptopyruvate; O-Acetyl-L-serine; O-Phospho-L-serine; O-Acetyl-L-homoserine; O-Succinyl-L-homoserine; S-Adenosylmethioninamine; 4-Methylthio-2-oxobutanoic acid; 1-Aminocyclopropane-1-carboxylate; L-Homocystine; Thiocysteine; Dehydroalanine; L-Cystathionine; (S)-2-Aminobutanoate; L-Methionine S-oxide; 4-Phospho-L-aspartate; 5-Methylthio-D-ribose; N-Formylmethionine; 3-Phosphonooxypyruvate; S-Inosyl-L-homocysteine; S-Ribosyl-L-homocysteine; S-Methyl-5-thio-D-ribose 1-phosphate; S-Methyl-5-thio-D-ribulose 1-phosphate; Nicotianamine; Aminoacyl-L-methionine; S-Glutathionyl-L-cysteine; 3-Sulfinylpyruvate; 3-Sulfopyruvate; 3-Mercaptolactate; S-Sulfo-L-cysteine; Ethylene; 3-(Methylthio)propanoate; Sulfur dioxide; 1-Deoxy-D-xylulose 5-phosphate; HSO3-; (S)-3-Sulfolactate; (2R)-3-Sulfolactate; 1,2-Dihydroxy-5-(methylthio)pent-1-en-3-one; 2,3-Diketo-5-methylthiopentyl-1-phosphate; 2-Hydroxy-3-keto-5-methylthiopentenyl-1-phosphate; N-Acyl-L-homoserine lactone; 5'-S-Methyl-5'-thioinosine; gamma-L-Glutamyl-L-2-aminobutyrate; Ophthalmate; S-Methyl-1-thio-D-xylulose 5-phosphate

The pathway described above: Cysteine and methionine metabolism - Mycobacterium haemophilum
KEGG pathway mhad00270
Class: Metabolism > Amino acid metabolism

Cysteine and methionine are sulfur-containing amino acids. Cysteine is synthesized from serine through different pathways in different organism groups. In bacteria and plants, cysteine is converted from serine (via acetylserine) by transfer of hydrogen sulfide. In animals, methionine-derived homocysteine is used as sulfur source and its condensation product with serine (cystathionine) is converted to cysteine. Cysteine is metabolized to pyruvate in multiple routes. Methionine is an essential amino acid, which animals cannot synthesize. In bacteria and plants, methionine is synthesized from aspartate. S-Adenosylmethionine (SAM), synthesized from methionine and ATP, is a methyl group donor in many important transfer reactions including DNA methylation for regulation of gene expression. SAM may also be used to regenerate methionine in the methionine salvage pathway.

Modules complete in this genome
* Cysteine biosynthesis, serine => cysteine (M00021)
* Methionine biosynthesis, aspartate => homoserine => methionine (M00017)

Related pathways
* Glycolysis / Gluconeogenesis; Alanine, aspartate and glutamate metabolism; Glycine, serine and threonine metabolism; Valine, leucine and isoleucine biosynthesis; Taurine and hypotaurine metabolism; Glutathione metabolism; Pyruvate metabolism; Propanoate metabolism; Pantothenate and CoA biosynthesis; Terpenoid backbone biosynthesis; Sulfur metabolism
